Gut microbiome atlas model msp_0352: Arginine and proline metabolism
Organism: Oscillibacter sp. CAG:241 & CIM:MAG 164 1 (metagenomic species pangenome msp_0352)
16 reactions.
The model file names no subsystems; reactions are grouped by the subsystem or pathway that their identifiers have in BiGG, VMH, KEGG or MetaCyc, so a group may be only a fragment of its pathway.

1. L-Arginine iminohydrolase (rxn00395), EC 3.5.3.6
   H2O + L-Arginine -> NH3 + Citrulline  (cytosol)

2. L-Arginine carboxy-lyase (rxn00405), EC 4.1.1.19
   L-Arginine + H+ -> CO2 + Agmatine  (cytosol)

3. Agmatine iminohydrolase (rxn01029), EC 3.5.3.12
   H2O + Agmatine -> NH3 + N-Carbamoylputrescine  (cytosol)

4. N-Carbamoylputrescine amidohydrolase (rxn00853), EC 3.5.1.53
   H2O + 2 H+ + N-Carbamoylputrescine -> CO2 + NH3 + Putrescine  (cytosol)

5. Acetyl-CoA:alkane-alpha,omega-diamine N-acetyltransferase (rxn00855), EC 2.3.1.57
   Acetyl-CoA + Putrescine -> CoA + H+ + N-Acetylputrescine  (cytosol)

6. putrescine:2-oxoglutarate aminotransferase (rxn00856), EC 2.6.1.29, 2.6.1.82
   2-Oxoglutarate + Putrescine <-> L-Glutamate + 4-Aminobutanal  (cytosol)

7. 4-Aminobutyraldehyde:NAD+ oxidoreductase (rxn01459), EC 1.2.1.3
   H2O + NADP + 4-Aminobutanal -> NADPH + 2 H+ + GABA  (cytosol)

8. L-Histidine:4-aminobutanoate ligase (AMP-forming) (rxn01463), EC 6.3.2.11
   ATP + L-Histidine + GABA -> PPi + AMP + Homocarnosine  (cytosol)

9. 4-aminobutanal:NAD+ 1-oxidoreductase (rxn01851), EC 1.2.1.19, 1.2.1.3
   H2O + NAD + 4-Aminobutanal -> NADH + 2 H+ + GABA  (cytosol)

10. N2-Acetyl-L-ornithine amidohydrolase (rxn00469), EC 3.5.1.14, 3.5.1.16
   H2O + N-Acetylornithine -> Acetate + Ornithine  (cytosol)

11. L-Ornithine ammonia-lyase(cyclizing) (rxn00471), EC 4.3.1.12
   Ornithine -> NH3 + H+ + L-Proline  (cytosol)

12. Carbamoyl-phosphate:L-ornithine carbamoyltransferase (rxn01019), EC 2.1.3.3
   Ornithine + Carbamoylphosphate -> Phosphate + 2 H+ + Citrulline  (cytosol)

13. L-Glutamate-5-semialdehyde:NADP+ 5-oxidoreductase (phosphorylationg) (rxn02373), EC 1.2.1.41
   NADP + Phosphate + L-Glutamate5-semialdehyde <-> NADPH + L-Glutamyl 5-phosphate  (cytosol)

14. N-Acetyl-L-glutamate-5-semialdehyde:NADP+ 5-oxidoreductase (rxn02465), EC 1.2.1.38
   NADP + Phosphate + 2-Acetamido-5-oxopentanoate <-> NADPH + n-acetylglutamyl-phosphate  (cytosol)

15. N4-Acetylaminobutanal:NAD+ oxidoreductase (rxn03423), EC 1.2.1.3
   H2O + NAD + N4-Acetylaminobutanal -> NADH + 2 H+ + 4-Acetamidobutanoate  (cytosol)

16. carbamoyl-phosphate:N2-acetyl-L-ornithine carbamoyltransferase (rxn05012), EC 2.1.3.9
   Carbamoylphosphate + N-Acetylornithine -> Phosphate + 2 H+ + N-Acetyl-L-citrulline  (cytosol)